Type V secretion system in Pyramidobacter piscolens CE91-St28

Genome GCF_022846135.1 (Synergistota); 2 of 4 orthologous groups present.

- TamB, Autotransporter translocation and assembly protein TamB (COG2911): MWL86_RS05245 (WP_244389397.1, 1053 aa), MWL86_RS06455 (WP_244388116.1, 920 aa)
- Hia, Type Vc autotransporter adhesin, Ata/Hia family (COG5295): MWL86_RS00055 (WP_244388824.1, 2481 aa), MWL86_RS03875 (WP_244389266.1, 766 aa)
Not found in this genome: FhaC (COG2831), EstA (COG5571)
